A KEGG organism pathway
Organism: Algihabitans albus (Prokaryotes > Bacteria > Alphaproteobacteria > Algihabitans)
Derived from the reference map by orthology, which does not show that the pathway is active here.

Reactions
* L-Tryptophan => L-Formylkynurenine. L-Tryptophan + Oxygen <=> L-Formylkynurenine (R00678, EC 1.13.11.11). Catalysed by tryptophan 2,3-dioxygenase: ABWI00_02430.
* 5-Hydroxy-L-tryptophan => Serotonin. 5-Hydroxy-L-tryptophan <=> Serotonin + CO2 (R02701, EC 4.1.1.28). Catalysed by aromatic-L-amino-acid/L-tryptophan decarboxylase: ABWI00_07250.
* L-Tryptophan => Tryptamine. L-Tryptophan <=> Tryptamine + CO2 (R00685, EC 4.1.1.105, 4.1.1.28). Catalysed by aromatic-L-amino-acid/L-tryptophan decarboxylase: ABWI00_07250.
* 3-Hydroxyanthranilate => Cinnavalininate. 2 3-Hydroxyanthranilate + 4 Oxygen <=> Cinnavalininate + 2 Superoxide + 2 Hydrogen peroxide + 2 H+ (R02670, EC 1.11.1.21, 1.11.1.6). Catalysed by catalase: ABWI00_03460; catalase-peroxidase: katG (ABWI00_05405).
* Indolepyruvate => Indole-3-acetaldehyde. Indolepyruvate <=> Indole-3-acetaldehyde + CO2 (R01974, EC 4.1.1.74). Catalysed by indolepyruvate decarboxylase: ipdC (ABWI00_02405).
* Indole-3-acetaldehyde => Indole-3-acetate. Indole-3-acetaldehyde + NAD+ + H2O <=> Indole-3-acetate + NADH + H+ (R02678, EC 1.2.1.3). Catalysed by aldehyde dehydrogenase (NAD+): ABWI00_07320, ABWI00_14020.
* (Indol-3-yl)acetamide => Indole-3-acetate. (Indol-3-yl)acetamide + H2O <=> Indole-3-acetate + Ammonia (R03096, EC 3.5.1.4). Catalysed by amidase: ABWI00_02425, ABWI00_05810, ABWI00_10715, ABWI00_10750, ABWI00_13170, ABWI00_13835.
* 3-Indoleacetonitrile => (Indol-3-yl)acetamide. (Indol-3-yl)acetamide <=> 3-Indoleacetonitrile + H2O (R04020, EC 4.2.1.84). Catalysed by nitrile hydratase subunit alpha: nthA (ABWI00_10285); nitrile hydratase subunit beta: nthB (ABWI00_10280).
* 3-Hydroxykynurenamine => 4,8-Dihydroxyquinoline. 3-Hydroxykynurenamine + Oxygen <=> 4,8-Dihydroxyquinoline + Ammonia + Hydrogen peroxide (R04907, EC 1.4.3.4). Catalysed by monoamine oxidase: ABWI00_05515, ABWI00_15405.
* 2-Oxoadipate => Glutaryl-CoA. 2-Oxoadipate + CoA + NAD+ <=> Glutaryl-CoA + CO2 + NADH + H+ (R01933, EC 1.2.1.-). Catalysed by dihydrolipoyl dehydrogenase: lpdA (ABWI00_04870), lpdA (ABWI00_17425); 2-oxoglutarate dehydrogenase E2 component (dihydrolipoamide succinyltransferase): odhB (ABWI00_19070).
* Glutaryl-CoA => Crotonoyl-CoA. Glutaryl-CoA + Electron-transferring flavoprotein <=> Crotonoyl-CoA + Reduced electron-transferring flavoprotein + CO2 (R02488, EC 1.3.8.6). Catalysed by glutaryl-CoA dehydrogenase: ABWI00_07145.
* Crotonoyl-CoA => (S)-3-Hydroxybutanoyl-CoA. (S)-3-Hydroxybutanoyl-CoA <=> Crotonoyl-CoA + H2O (R03026, EC 4.2.1.17). Catalysed by enoyl-CoA hydratase: ABWI00_17165.
* Acetoacetyl-CoA => Acetyl-CoA. 2 Acetyl-CoA <=> CoA + Acetoacetyl-CoA (R00238, EC 2.3.1.9). Catalysed by acetyl-CoA C-acetyltransferase: ABWI00_10635, ABWI00_12325, ABWI00_12925, ABWI00_13015, ABWI00_16140.
* 5-Hydroxykynurenine => 5-Hydroxykynurenamine. 5-Hydroxykynurenamine + CO2 <=> 5-Hydroxykynurenine (R04909, EC 4.1.1.28). Catalysed by aromatic-L-amino-acid/L-tryptophan decarboxylase: ABWI00_07250.
* 5-Hydroxykynurenamine => 4,6-Dihydroxyquinoline. 5-Hydroxykynurenamine + H2O + Oxygen <=> 4,6-Dihydroxyquinoline + Ammonia + Hydrogen peroxide + H2O (R04908, EC 1.4.3.4). Catalysed by monoamine oxidase: ABWI00_05515, ABWI00_15405.
* Serotonin => 5-Hydroxyindoleacetaldehyde. Serotonin + H2O + Oxygen <=> 5-Hydroxyindoleacetaldehyde + Ammonia + Hydrogen peroxide (R02908, EC 1.4.3.4). Catalysed by monoamine oxidase: ABWI00_05515, ABWI00_15405.
* 5-Hydroxyindoleacetaldehyde => 5-Hydroxyindoleacetate. 5-Hydroxyindoleacetaldehyde + NAD+ + H2O <=> 5-Hydroxyindoleacetate + H+ + NADH (R04903, EC 1.2.1.3). Catalysed by aldehyde dehydrogenase (NAD+): ABWI00_07320, ABWI00_14020.
* Tryptamine => Indole-3-acetaldehyde. Tryptamine + H2O + Oxygen <=> Indole-3-acetaldehyde + Ammonia + Hydrogen peroxide (R02173, EC 1.4.3.4). Catalysed by monoamine oxidase: ABWI00_05515, ABWI00_15405.

Compounds on the reference map, across all species
Acetyl-CoA; L-Tryptophan; Anthranilate; 2-Oxoadipate; L-Kynurenine; Indolepyruvate; Acetoacetyl-CoA; Tryptamine; Indole; Glutaryl-CoA; 3-Hydroxyanthranilate; Indole-3-acetaldehyde; 5-Hydroxy-L-tryptophan; Serotonin; Crotonoyl-CoA; Indole-3-acetate; Indole-3-ethanol; N-Acetylserotonin; 7,8-Dihydroxykynurenate; (S)-3-Hydroxybutanoyl-CoA; 7,8-Dihydro-7,8-dihydroxykynurenate; 4-(2-Aminophenyl)-2,4-dioxobutanoate; Melatonin; 4-Hydroxy-2-quinolinecarboxylic acid; 2-Aminophenol; 2-Aminophenoxazin-3-one; N-Acetylisatin; 2-Aminomuconate; N-Acetylindoxyl; Xanthurenic acid; (Indol-3-yl)acetamide; L-Formylkynurenine; 2,3-Dihydroxyindole; Indole-3-acetaldehyde oxime; 3-Indoleacetonitrile; 3-Hydroxy-L-kynurenine; (Indol-3-yl)glycolaldehyde; gamma-Oxalocrotonate; 2-Formylaminobenzaldehyde; Quinolinate; 2-Aminomuconate semialdehyde; 2-Amino-3-carboxymuconate semialdehyde; 5-Hydroxyindoleacetaldehyde; 5-Hydroxyindoleacetate; 3-Hydroxykynurenamine; 4,8-Dihydroxyquinoline; 5-Hydroxykynurenamine; 4,6-Dihydroxyquinoline; Cinnavalininate; 5-(3'-Carboxy-3'-oxopropenyl)-4,6-dihydroxypicolinate; Formyl-N-acetyl-5-methoxykynurenamine; 6-Hydroxymelatonin; 3-Methylindolepyruvate; 4-(2-Amino-3-hydroxyphenyl)-2,4-dioxobutanoate; 5-Hydroxyindolepyruvate; Formyl-5-hydroxykynurenamine; 5-Hydroxy-N-formylkynurenine; 5-Hydroxykynurenine; 4-(2-Amino-5-hydroxyphenyl)-2,4-dioxobutanoate; Formylanthranilate; 5-(2'-Formylethyl)-4,6-dihydroxypicolinate; 5-(2'-Carboxyethyl)-4,6-dihydroxypicolinate; 5-(3'-Carboxy-3'-oxopropyl)-4,6-dihydroxypicolinate; Indoxyl; 5-Methoxytryptamine; 5-Methoxyindoleacetate; 6-Hydroxykynurenate; 8-Methoxykynurenate; 3-Methoxyanthranilate; 5-Hydroxyindoleacetylglycine; 3-Methyldioxyindole; 2-Formaminobenzoylacetate; Glucobrassicin; N-Methylserotonin; N-Methyltryptamine; Skatole; Picolinic acid; Indolylmethylthiohydroximate; Indolylmethyl-desulfoglucosinolate; S-(Indolylmethylthiohydroximoyl)-L-cysteine; N-Hydroxyl-tryptamine; (R)-(Indol-3-yl)lactate; 2-Oxoindole-3-acetate; Didemethylasterriquinone D

This pathway is Tryptophan metabolism - Algihabitans albus.
KEGG pathway aalu00380
Class: Metabolism > Amino acid metabolism

Related pathways
* Glycolysis / Gluconeogenesis; Benzoate degradation; Phenylalanine, tyrosine and tryptophan biosynthesis; Aminobenzoate degradation; Nicotinate and nicotinamide metabolism
